Pathway: D-Amino acid metabolism - Acidisarcina polymorpha
KEGG pathway abas00470
Organism: Acidisarcina polymorpha (Prokaryotes > Bacteria > Acidobacteriota > Acidisarcina)
Derived from the reference map by orthology, which does not show that the pathway is active here.
Class: Metabolism > Metabolism of other amino acids

Reactions
L-Alanine <=> D-Alanine (R00401, EC 5.1.1.1). Catalysed by alanine racemase: ACPOL_2095.
D-Alanine => D-Alanyl-D-alanine. ATP + 2 D-Alanine <=> ADP + Orthophosphate + D-Alanyl-D-alanine (R01150, EC 6.3.2.4). Catalysed by D-alanine-D-alanine ligase: ACPOL_1957.
L-Aspartate <=> D-Aspartate (R00491, EC 5.1.1.13). Catalysed by aspartate racemase: ACPOL_5237, ACPOL_6270, ACPOL_4730, ACPOL_2856.
D-Glutamine => D-Glutamate. D-Glutamine + H2O <=> D-Glutamate + Ammonia (R01579, EC 3.5.1.2). Catalysed by phosphoribosylformylglycinamidine synthase subunit PurQ / glutaminase: ACPOL_1053.
D-Glutamate => UDP-N-acetylmuramoyl-L-alanyl-D-glutamate. ATP + UDP-N-acetylmuramoyl-L-alanine + D-Glutamate <=> ADP + Orthophosphate + UDP-N-acetylmuramoyl-L-alanyl-D-glutamate (R02783, EC 6.3.2.9). Catalysed by UDP-N-acetylmuramoylalanine--D-glutamate ligase: ACPOL_4175.
L-Glutamate <=> D-Glutamate (R00260, EC 5.1.1.3). Catalysed by glutamate racemase: ACPOL_0115.
D-Serine <=> Pyruvate. D-Serine <=> Pyruvate + Ammonia (R00221, EC 4.3.1.18). Catalysed by D-serine dehydratase: ACPOL_3509.
LL-2,6-Diaminoheptanedioate <=> meso-2,6-Diaminoheptanedioate (R02735, EC 5.1.1.7). Catalysed by diaminopimelate epimerase: ACPOL_0062.
meso-2,6-Diaminoheptanedioate => L-Lysine. meso-2,6-Diaminoheptanedioate <=> L-Lysine + CO2 (R00451, EC 4.1.1.20). Catalysed by diaminopimelate decarboxylase: ACPOL_5172.

Compounds on the reference map, across all species
Pyruvate; L-Glutamate; 2-Oxoglutarate; Oxaloacetate; Glycine; L-Alanine; L-Lysine; L-Aspartate; L-Arginine; L-Glutamine; L-Serine; L-Methionine; L-Ornithine; L-Phenylalanine; Acetaldehyde; L-Cysteine; D-Alanine; Putrescine; L-Histidine; L-Proline; Phenylpyruvate; L-Threonine; D-Glutamate; D-Aspartate; 5-Aminopentanoate; 2,5-Dioxopentanoate; D-Ornithine; N-Acetyl-L-glutamate; LL-2,6-Diaminoheptanedioate; meso-2,6-Diaminoheptanedioate; UDP-N-acetylmuramoyl-L-alanyl-D-glutamate; D-Lysine; D-Serine; D-Proline; D-Arginine; D-Cysteine; D-Glutamine; D-Threonine; D-Methionine; D-Alanyl-D-alanine; 5-Amino-2-oxopentanoic acid; Hydroxyproline; 4-Methylthio-2-oxobutanoic acid; Bacitracin; Cadaverine; D-Lombricine; 5-Oxo-D-proline; D-Phenylalanine; N-Phospho-D-lombricine; 6-Amino-2-oxohexanoate; 2-Amino-4-oxopentanoic acid; cis-4-Hydroxy-D-proline; 1-Pyrroline-2-carboxylate; 5-Guanidino-2-oxopentanoate; 5-D-Glutamyl-D-glutamyl-peptide; (2R,4S)-2,4-Diaminopentanoate; O-D-Alanyl-poly(ribitol phosphate); 1-Pyrroline-4-hydroxy-2-carboxylate; D-Alanyl-alanyl-poly(glycerolphosphate); (2R,5S)-2,5-Diaminohexanoate; N-Acetyl-D-phenylalanine; 2-Amino-5-oxohexanoate; Linatine; 2-Oxo-4-hydroxy-5-aminovalerate; Pyrrole-2-carboxylate; D-Histidine; Staphylopine; (2S)-2-Amino-4-{[(1R)-1-carboxy-2-(1H-imidazol-4-yl)ethyl]amino}butanoate; N-Acetyl-D-glutamate

Related pathways
Glycolysis / Gluconeogenesis; Citrate cycle (TCA cycle); Alanine, aspartate and glutamate metabolism; Glycine, serine and threonine metabolism; Cysteine and methionine metabolism; Lysine biosynthesis; Lysine degradation; Arginine and proline metabolism; Histidine metabolism; Phenylalanine metabolism; Peptidoglycan biosynthesis; Pyruvate metabolism
